# Cell wall organisation > cutin and suberin > cuticular lipid formation > alkane-forming pathway > CER1-CER3 alkane-forming complex > electron supply module

Organism: Gossypium hirsutum
Source: MapMan bin assignment (PLAZA 5.0)

Cell wall organisation > cutin and suberin > cuticular lipid formation > alkane-forming pathway > CER1-CER3 alkane-forming complex > electron supply module > NADH:cytochrome-b5 reductase (CBR) (6):
Gohir.D11G239500, Gohir.A08G220900, Gohir.A09G105000, Gohir.D09G101700, Gohir.A11G227100, Gohir.D08G237600

Cell wall organisation > cutin and suberin > cuticular lipid formation > alkane-forming pathway > CER1-CER3 alkane-forming complex > electron supply module > electron shuttle hemoprotein (Cyt-b5) (24):
- Gohir.D02G130600
- Gohir.A03G051200
- Gohir.A13G084232
- Gohir.D02G089400
- Gohir.D12G117800
- Gohir.D13G083500
- Gohir.A07G135400
- Gohir.D03G116500
- Gohir.A03G105300
- Gohir.D07G207500
- Gohir.A08G194550
- Gohir.A09G204750
- Gohir.A12G247500
- Gohir.A02G081503
- Gohir.D09G198450
- Gohir.A11G138200
- Gohir.A09G204700
- Gohir.D11G144300
- Gohir.D09G198400
- Gohir.D07G140300
- Gohir.A07G201200
- Gohir.A12G114500
- Gohir.D12G248200
- Gohir.D08G212300

Identifier: 21.9.1.7.1.3
Parent bin: Cell wall organisation > cutin and suberin > cuticular lipid formation > alkane-forming pathway > CER1-CER3 alkane-forming complex
Child terms with annotated genes: Cell wall organisation > cutin and suberin > cuticular lipid formation > alkane-forming pathway > CER1-CER3 alkane-forming complex > electron supply module > NADH:cytochrome-b5 reductase (CBR) (6); Cell wall organisation > cutin and suberin > cuticular lipid formation > alkane-forming pathway > CER1-CER3 alkane-forming complex > electron supply module > electron shuttle hemoprotein (Cyt-b5) (24)
